Carnitine biosynthesis in Lachancea thermotolerans CBS 6340

Class: Amine and polyamine biosynthesis. Proteins placed by automatic annotation (unreviewed entries).

Other members. Genes: KLTH0H13574g (C5E3H3)
